A KEGG organism pathway
Organism: Xenorhabdus poinarii (Prokaryotes > Bacteria > Enterobacteria > Xenorhabdus)
The steps and any description are KEGG's general ones. This genome's genes are matched to them by orthology.

[Reaction sequence 1]
(1) Phosphoenolpyruvate + D-Erythrose 4-phosphate => 2-Dehydro-3-deoxy-D-arabino-heptonate 7-phosphate. Phosphoenolpyruvate + D-Erythrose 4-phosphate + H2O <=> 2-Dehydro-3-deoxy-D-arabino-heptonate 7-phosphate + Orthophosphate (R01826, EC 2.5.1.54). Catalysed by 3-deoxy-7-phosphoheptulonate synthase: aroH (XPG1_1563), aroG (XPG1_2340), aroF (XPG1_2475).
(2) 2-Dehydro-3-deoxy-D-arabino-heptonate 7-phosphate => 3-Dehydroquinate. 2-Dehydro-3-deoxy-D-arabino-heptonate 7-phosphate <=> 3-Dehydroquinate + Orthophosphate (R03083, EC 4.2.3.4). Catalysed by 3-dehydroquinate synthase: aroB (XPG1_0047).
(3) 3-Dehydroquinate <=> 3-Dehydroshikimate. 3-Dehydroquinate <=> 3-Dehydroshikimate + H2O (R03084, EC 4.2.1.10). Catalysed by 3-dehydroquinate dehydratase II: aroQ (XPG1_3336).
(4) 3-Dehydroshikimate <=> Shikimate. Shikimate + NADP+ <=> 3-Dehydroshikimate + NADPH + H+ (R02413, EC 1.1.1.25). Catalysed by shikimate dehydrogenase: aroE (XPG1_3507).
(5) Shikimate => Shikimate 3-phosphate. ATP + Shikimate <=> ADP + Shikimate 3-phosphate (R02412, EC 2.7.1.71). Catalysed by shikimate kinase: aroK (XPG1_0048), aroL (XPG1_2492).
(6) Shikimate 3-phosphate <=> 5-O-(1-Carboxyvinyl)-3-phosphoshikimate. Phosphoenolpyruvate + Shikimate 3-phosphate <=> Orthophosphate + 5-O-(1-Carboxyvinyl)-3-phosphoshikimate (R03460, EC 2.5.1.19). Catalysed by 3-phosphoshikimate 1-carboxyvinyltransferase: aroA (XPG1_2204).
(7) 5-O-(1-Carboxyvinyl)-3-phosphoshikimate => Chorismate. 5-O-(1-Carboxyvinyl)-3-phosphoshikimate <=> Chorismate + Orthophosphate (R01714, EC 4.2.3.5). Catalysed by chorismate synthase: aroC (XPG1_1183).

[Reaction sequence 2]
(1) Chorismate => Anthranilate. Chorismate + Ammonia <=> Anthranilate + Pyruvate + H2O (R00985, EC 4.1.3.27). Catalysed by anthranilate synthase component I: trpE (XPG1_1668); anthranilate synthase component II: trpG (XPG1_1667). Alternatively: Chorismate + L-Glutamine <=> Anthranilate + Pyruvate + L-Glutamate (R00986, EC 4.1.3.27). Catalysed by anthranilate synthase component I: trpE; anthranilate synthase component II: trpG.
(2) Anthranilate <=> N-(5-Phospho-D-ribosyl)anthranilate. N-(5-Phospho-D-ribosyl)anthranilate + Diphosphate <=> Anthranilate + 5-Phospho-alpha-D-ribose 1-diphosphate (R01073, EC 2.4.2.18). Catalysed by anthranilate phosphoribosyltransferase: trpD (XPG1_1666).
(3) N-(5-Phospho-D-ribosyl)anthranilate <=> 1-(2-Carboxyphenylamino)-1-deoxy-D-ribulose 5-phosphate (R03509, EC 5.3.1.24). Catalysed by indole-3-glycerol phosphate synthase / phosphoribosylanthranilate isomerase: trpC (XPG1_1665).
(4) 1-(2-Carboxyphenylamino)-1-deoxy-D-ribulose 5-phosphate <=> Indoleglycerol phosphate. 1-(2-Carboxyphenylamino)-1-deoxy-D-ribulose 5-phosphate <=> Indoleglycerol phosphate + CO2 + H2O (R03508, EC 4.1.1.48). Catalysed by indole-3-glycerol phosphate synthase / phosphoribosylanthranilate isomerase: trpC.
(5) Indoleglycerol phosphate <=> L-Tryptophan. L-Serine + Indoleglycerol phosphate <=> L-Tryptophan + D-Glyceraldehyde 3-phosphate + H2O (R02722, EC 4.2.1.20). Catalysed by tryptophan synthase alpha chain: trpA (XPG1_1663); tryptophan synthase beta chain: trpB (XPG1_1664).

[Reaction sequence 3]
(1) Chorismate <=> Prephenate (R01715, EC 5.4.99.5). Catalysed by chorismate mutase / prephenate dehydratase: pheA (XPG1_2730); chorismate mutase / prephenate dehydrogenase: tyrA (XPG1_2474).
(2) Prephenate => Phenylpyruvate. Prephenate <=> Phenylpyruvate + H2O + CO2 (R01373, EC 4.2.1.51). Catalysed by chorismate mutase / prephenate dehydratase: pheA.
(3) Phenylpyruvate <=> L-Phenylalanine. L-Phenylalanine + 2-Oxoglutarate <=> Phenylpyruvate + L-Glutamate (R00694, EC 2.6.1.1, 2.6.1.57, 2.6.1.9). Catalysed by aspartate aminotransferase: aspC (XPG1_2181); histidinol-phosphate aminotransferase: hisC (XPG1_2250); aromatic-amino-acid transaminase: tyrB (XPG1_3110).

[Reaction sequence 4]
(1) Chorismate <=> Prephenate. Reaction R01715 (pheA, tyrA), as in step 1 of reaction sequence 3.
(2) Prephenate <=> 3-(4-Hydroxyphenyl)pyruvate. Prephenate + NAD+ <=> 3-(4-Hydroxyphenyl)pyruvate + CO2 + NADH + H+ (R01728, EC 1.3.1.12). Catalysed by chorismate mutase / prephenate dehydrogenase: tyrA.
(3) 3-(4-Hydroxyphenyl)pyruvate <=> L-Tyrosine. L-Tyrosine + 2-Oxoglutarate <=> 3-(4-Hydroxyphenyl)pyruvate + L-Glutamate (R00734, EC 2.6.1.1, 2.6.1.57, 2.6.1.9). Catalysed by aspartate aminotransferase: aspC; histidinol-phosphate aminotransferase: hisC; aromatic-amino-acid transaminase: tyrB.

[Further reactions]
  Prephenate => L-Arogenate. Oxaloacetate + L-Arogenate <=> L-Aspartate + Prephenate (R01731, EC 2.6.1.57). Catalysed by aromatic-amino-acid transaminase: tyrB.
  L-Arogenate => L-Phenylalanine. L-Arogenate <=> L-Phenylalanine + H2O + CO2 (R00691, EC 4.2.1.51). Catalysed by chorismate mutase / prephenate dehydratase: pheA.
  Indoleglycerol phosphate <=> Indole. Indoleglycerol phosphate <=> Indole + D-Glyceraldehyde 3-phosphate (R02340, EC 4.2.1.20). Catalysed by tryptophan synthase alpha chain: trpA; tryptophan synthase beta chain: trpB.
  Indole => L-Tryptophan. L-Serine + Indole <=> L-Tryptophan + H2O (R00674, EC 4.2.1.20). Catalysed by tryptophan synthase alpha chain: trpA; tryptophan synthase beta chain: trpB.

Name of this pathway: Phenylalanine, tyrosine and tryptophan biosynthesis - Xenorhabdus poinarii
KEGG pathway xpo00400
Class: Metabolism > Amino acid metabolism

[Modules complete in this genome]
  Shikimate pathway, phosphoenolpyruvate + erythrose-4P => chorismate (M00022)
  Tryptophan biosynthesis, chorismate => tryptophan (M00023)
  Phenylalanine biosynthesis, chorismate => phenylpyruvate => phenylalanine (M00024)
  Tyrosine biosynthesis, chorismate => HPP => tyrosine (M00025)
